MapMan bin: Protein translocation > chloroplast > thylakoid membrane SRP insertion system > SRP43-SRP54 transit complex > component cpSRP43
Species: Lolium perenne
Database: MapMan bin assignment (PLAZA 5.0)
Identifier: 23.1.7.3.1
Parent bin: Protein translocation > chloroplast > thylakoid membrane SRP insertion system > SRP43-SRP54 transit complex

Genes assigned to this bin (1):
- V3.Lp_chr4_0G27226
